Guanine degradation in Phytopseudomonas daroniae

Class: Purine metabolism. Proteins placed by automatic annotation (unreviewed entries).

Sub-pathway: xanthine from guanine
Step 1 of 1: guanine deaminase (EC 3.5.4.3). Genes: guaD (DNK06_24275, A0A4V2KA48)
  guanine + H2O + H(+) = xanthine + NH4(+) [RHEA:14665]
